Thiamine metabolism in Rhodococcus rhodochrous ATCC 21198
Subsystem of AGORA2 Rhodococcus rhodochrous ATCC 21198, a genome-scale metabolic model of Rhodococcus rhodochrous ATCC 21198, version 2.01. It holds 10 reactions and 14 genes.

reaction | equation | compartment | EC | gene rule | PMID
AHMMPS: 4-amino-5-hydroxymethyl-2-methylpyrimidine synthetase | 5-amino-1-(5-phospho-D-ribosyl)imidazole + H2O → 4-Amino-5-hydroxymethyl-2-methylpyrimidine + glycolaldehyde + 0.5 O2 + phosphate | cytosol | - | g.214743.CDS.5948 | -
HMPK1: hydroxymethylpyrimidine kinase (ATP) | 4-Amino-5-hydroxymethyl-2-methylpyrimidine + ATP → 4-Amino-2-methyl-5-phosphomethylpyrimidine + ADP + H+ | cytosol | 2.7.1.49 | g.214743.CDS.5132 or g.214743.CDS.5981 | -
PMPK: phosphomethylpyrimidine kinase | 4-Amino-2-methyl-5-phosphomethylpyrimidine + ATP → 2-Methyl-4-amino-5-hydroxymethylpyrimidine diphosphate + ADP | cytosol | 2.7.4.7 | g.214743.CDS.5132 or g.214743.CDS.5981 | -
TMPPP: thiamine-phosphate diphosphorylase | 2-Methyl-4-amino-5-hydroxymethylpyrimidine diphosphate + 4-Methyl-5-(2-phosphoethyl)-thiazole + H+ → Diphosphate + Thiamin monophosphate | cytosol | 2.5.1.3 | g.214743.CDS.5986 | -
TMPK: thiamine-phosphate kinase | ATP + Thiamin monophosphate → ADP + Thiamine diphosphate | cytosol | 2.7.4.16 | g.214743.CDS.939 | -
GLYO: Glycine oxidase | Glycine + O2 → Hydrogen peroxide + Iminoglycine | cytosol | 1.4.3.19 | g.214743.CDS.6033 | -
GLYO1i: GLYO1 | Glycine + H2O + O2 → glyoxylate + Hydrogen peroxide + Ammonium | cytosol | - | g.214743.CDS.6033 | -
HETZK: hydroxyethylthiazole kinase | 4-Methyl-5-(2-hydroxyethyl)-thiazole + ATP → 4-Methyl-5-(2-phosphoethyl)-thiazole + ADP + H+ | cytosol | 2.7.1.50 | g.214743.CDS.4274 | -
THZPSN: thiazole phosphate synthesis | ATP + L-cysteine + 1-deoxy-D-xylulose 5-phosphate + L-tyrosine → 4-Hydroxy-benzyl alcohol + 4-Methyl-5-(2-phosphoethyl)-thiazole + L-alanine + AMP + CO2 + H2O + H+ + Diphosphate | cytosol | - | (g.214743.CDS.3417 or g.214743.CDS.3152 or g.214743.CDS.1629 or g.214743.CDS.253) and g.214743.CDS.6020 and unknown gene and g.214743.CDS.5962 and unknown gene and g.214743.CDS.528 | -
TMK: thiamine kinase | ATP + Thiamin → ADP + H+ + Thiamin monophosphate | cytosol | 2.7.1.89 | - | -

Genes: g.214743.CDS.5948, g.214743.CDS.6033, g.214743.CDS.4274, g.214743.CDS.5132, g.214743.CDS.5981, g.214743.CDS.3417, g.214743.CDS.3152, g.214743.CDS.1629, g.214743.CDS.253, g.214743.CDS.6020, g.214743.CDS.5962, g.214743.CDS.528, g.214743.CDS.939, g.214743.CDS.5986